Fatty acid synthesis in Dermacoccus nishinomiyaensis DSM 20448
Subsystem of AGORA2 Dermacoccus nishinomiyaensis DSM 20448, a genome-scale metabolic model of Dermacoccus nishinomiyaensis DSM 20448, version 2.01. It holds 122 reactions and 26 genes.

1. 3-oxoacyl-[acyl-carrier-protein] synthase (n-C12:1), EC 2.3.1.41
   cis-dec-3-enoyl-[acyl-carrier protein] (n-C10:1) + H+ + Malonyl-[acyl-carrier protein] => 3-oxo-cis-dodec-5-enoyl-[acyl-carrier protein] + acyl carrier protein + CO2  (cytosol)

2. 3-oxoacyl-[acyl-carrier-protein] synthase (n-C14:1), EC 2.3.1.41
   cis-dodec-5-enoyl-[acyl-carrier protein] (n-C12:1) + H+ + Malonyl-[acyl-carrier protein] => 3-oxo-cis-myristol-7-eoyl-[acyl-carrier protein] + acyl carrier protein + CO2  (cytosol)

3. 3-oxoacyl-[acyl-carrier-protein] synthase (n-C16:1), EC 2.3.1.41
   H+ + Malonyl-[acyl-carrier protein] + cis-tetradec-7-enoyl-[acyl-carrier protein] (n-C14:1) => 3-oxo-cis-palm-9-eoyl-[acyl-carrier protein] + acyl carrier protein + CO2  (cytosol)

4. 3-oxoacyl-[acyl-carrier-protein] synthase (n-C18:1), EC 2.3.1.41
   H+ + cis-hexadec-9-enoyl-[acyl-carrier protein] (n-C16:1) + Malonyl-[acyl-carrier protein] => 3-oxo-cis-vacc-11-enoyl-[acyl-carrier protein] + acyl carrier protein + CO2  (cytosol)

5. 2-methylpropionyl-ACPmalonyl-[acyl-carrier-protein] C-acyltransferase (decarboxylating), EC 2.3.1.41
   2-methylpropionyl-ACP,isobutyryl-ACP + H+ + Malonyl-[acyl-carrier protein] => 4-methyl-3-oxo-pentanoyl-ACP + acyl carrier protein + CO2  (cytosol)
   Genes: g.244937.CDS.1286 and g.244937.CDS.1197

6. 4-methyl-3-oxo-pentanoyl-ACPNADP+ oxidoreductase, EC 1.1.1.100
   4-methyl-3-oxo-pentanoyl-ACP + H+ + NADPH <=> 4-methyl-3-hydroxy-pentanoyl-ACP + NADP+  (cytosol)
   Genes: g.244937.CDS.1923 or g.244937.CDS.1273 or g.244937.CDS.214 or g.244937.CDS.333 or g.244937.CDS.630 or g.244937.CDS.2235 or g.244937.CDS.749

7. 3-methylbutanoyl-ACPmalonyl-[acyl-carrier-protein] C-acyltransferase (decarboxylating), EC 2.3.1.41
   3-methylbutanoyl-ACP,isovaleryl-ACP + H+ + Malonyl-[acyl-carrier protein] => 5-methyl-3-oxo-hexanoyl-ACP + acyl carrier protein + CO2  (cytosol)
   Genes: g.244937.CDS.1197 and g.244937.CDS.1286

8. 5-methyl-3-oxo-hexanoyl-ACPNADP+ oxidoreductase, EC 1.1.1.100
   5-methyl-3-oxo-hexanoyl-ACP + H+ + NADPH <=> 5-methyl-3-hydroxy-hexanoyl-ACP + NADP+  (cytosol)
   Genes: g.244937.CDS.630 or g.244937.CDS.2235 or g.244937.CDS.749 or g.244937.CDS.1923 or g.244937.CDS.1273 or g.244937.CDS.214 or g.244937.CDS.333

9. 5-methyl-3-hydroxy-hexanoyl-ACP hydro-lyase, EC 4.2.1.59
   5-methyl-3-hydroxy-hexanoyl-ACP => 5-methyl-trans-hex-2-enoyl-ACP + H2O  (cytosol)

10. 5-methyl-trans-hex-2-enoyl-ACPNAD+ oxidoreductase (A-specific), EC 1.3.1.9
   5-methyl-trans-hex-2-enoyl-ACP + H+ + NADH => 5-methyl-hexanoyl-ACP + NAD+  (cytosol)
   Genes: g.244937.CDS.1321

11. 5-methyl-hexanoyl-ACPmalonyl-[acyl-carrier-protein] C-acyltransferase (decarboxylating), EC 2.3.1.41
   5-methyl-hexanoyl-ACP + H+ + Malonyl-[acyl-carrier protein] => 7-methyl-3-oxo-octanoyl-ACP + acyl carrier protein + CO2  (cytosol)
   Genes: g.244937.CDS.1286 and g.244937.CDS.1197

12. 7-methyl-3-oxo-octanoyl-ACPNADP+ oxidoreductase, EC 1.1.1.100
   7-methyl-3-oxo-octanoyl-ACP + H+ + NADPH <=> 7-methyl-3-hydroxy-octanoyl-ACP + NADP+  (cytosol)
   Genes: g.244937.CDS.1923 or g.244937.CDS.1273 or g.244937.CDS.333 or g.244937.CDS.214 or g.244937.CDS.630 or g.244937.CDS.2235 or g.244937.CDS.749

13. 7-methyl-3-hydroxy-octanoyl-ACP hydro-lyase, EC 4.2.1.59
   7-methyl-3-hydroxy-octanoyl-ACP => 7-methyl-trans-oct-2-enoyl-ACP + H2O  (cytosol)

14. 7-methyl-trans-oct-2-enoyl-ACPNAD+ oxidoreductase (A-specific), EC 1.3.1.9
   7-methyl-trans-oct-2-enoyl-ACP + H+ + NADH => 7-methyl-octanoyl-ACP + NAD+  (cytosol)
   Genes: g.244937.CDS.1321

15. 7-methyl-octanoyl-ACPmalonyl-[acyl-carrier-protein] C-acyltransferase (decarboxylating), EC 2.3.1.41
   7-methyl-octanoyl-ACP + H+ + Malonyl-[acyl-carrier protein] => 9-methyl-3-oxo-decanoyl-ACP + acyl carrier protein + CO2  (cytosol)
   Genes: g.244937.CDS.1286 and g.244937.CDS.1197

16. 9-methyl-3-oxo-decanoyl-ACPNADP+ oxidoreductase, EC 1.1.1.100
   9-methyl-3-oxo-decanoyl-ACP + H+ + NADPH <=> 9-methyl-3-hydroxy-decanoyl-ACP + NADP+  (cytosol)
   Genes: g.244937.CDS.333 or g.244937.CDS.214 or g.244937.CDS.1923 or g.244937.CDS.1273 or g.244937.CDS.2235 or g.244937.CDS.749 or g.244937.CDS.630

17. 9-methyl-3-hydroxy-decanoyl-ACP hydro-lyase, EC 4.2.1.59
   9-methyl-3-hydroxy-decanoyl-ACP => 9-methyl-trans-dec-2-enoyl-ACP + H2O  (cytosol)

18. 9-methyl-trans-dec-2-enoyl-ACPNAD+ oxidoreductase (A-specific), EC 1.3.1.9
   9-methyl-trans-dec-2-enoyl-ACP + H+ + NADH => 9-methyl-decanoyl-ACP + NAD+  (cytosol)
   Genes: g.244937.CDS.1321

19. 9-methyl-decanoyl-ACPmalonyl-[acyl-carrier-protein] C-acyltransferase (decarboxylating), EC 2.3.1.41
   9-methyl-decanoyl-ACP + H+ + Malonyl-[acyl-carrier protein] => 11-methyl-3-oxo-dodecanoyl-ACP + acyl carrier protein + CO2  (cytosol)
   Genes: g.244937.CDS.1197 and g.244937.CDS.1286

20. 11-methyl-3-oxo-dodecanoyl-ACPNADP+ oxidoreductase, EC 1.1.1.100
   11-methyl-3-oxo-dodecanoyl-ACP + H+ + NADPH <=> 11-methyl-3-hydroxy-dodecanoyl-ACP + NADP+  (cytosol)
   Genes: g.244937.CDS.333 or g.244937.CDS.214 or g.244937.CDS.1273 or g.244937.CDS.1923 or g.244937.CDS.749 or g.244937.CDS.2235 or g.244937.CDS.630

21. 11-methyl-3-hydroxy-dodecanoyl-ACP hydro-lyase, EC 4.2.1.59
   11-methyl-3-hydroxy-dodecanoyl-ACP => 11-methyl-trans-dodec-2-enoyl-ACP + H2O  (cytosol)

22. 11-methyl-trans-dodec-2-enoyl-ACPNAD+ oxidoreductase (A-specific), EC 1.3.1.9
   11-methyl-trans-dodec-2-enoyl-ACP + H+ + NADH => 11-methyl-dodecanoyl-ACP + NAD+  (cytosol)
   Genes: g.244937.CDS.1321

23. 11-methyl-dodecanoyl-ACPmalonyl-[acyl-carrier-protein] C-acyltransferase (decarboxylating), EC 2.3.1.41
   11-methyl-dodecanoyl-ACP + H+ + Malonyl-[acyl-carrier protein] => 13-methyl-3-oxo-tetra-decanoyl-ACP + acyl carrier protein + CO2  (cytosol)
   Genes: g.244937.CDS.1197 and g.244937.CDS.1286

24. 13-methyl-3-oxo-tetra-decanoyl-ACPNADP+ oxidoreductase, EC 1.1.1.100
   13-methyl-3-oxo-tetra-decanoyl-ACP + H+ + NADPH <=> 13-methyl-3-hydroxy-tetra-decanoyl-ACP + NADP+  (cytosol)
   Genes: g.244937.CDS.2235 or g.244937.CDS.749 or g.244937.CDS.630 or g.244937.CDS.333 or g.244937.CDS.214 or g.244937.CDS.1923 or g.244937.CDS.1273

25. 13-methyl-3-hydroxy-tetra-decanoyl-ACP hydro-lyase, EC 4.2.1.59
   13-methyl-3-hydroxy-tetra-decanoyl-ACP => 13-methyl-trans-tetra-dec-2-enoyl-ACP + H2O  (cytosol)

26. 13-methyl-trans-tetra-dec-2-enoyl-ACPNAD+ oxidoreductase (A-specific), EC 1.3.1.9
   13-methyl-trans-tetra-dec-2-enoyl-ACP + H+ + NADH => 13-methyl-tetra-decanoyl-ACP + NAD+  (cytosol)
   Genes: g.244937.CDS.1321

27. 13-methyl-tetra-decanoyl-ACPmalonyl-[acyl-carrier-protein] C-acyltransferase (decarboxylating), EC 2.3.1.41
   13-methyl-tetra-decanoyl-ACP + H+ + Malonyl-[acyl-carrier protein] => 15-methyl-3-oxo-hexa-decanoyl-ACP + acyl carrier protein + CO2  (cytosol)
   Genes: g.244937.CDS.1197 and g.244937.CDS.1286

28. 15-methyl-3-oxo-hexa-decanoyl-ACPNADP+ oxidoreductase, EC 1.1.1.100
   15-methyl-3-oxo-hexa-decanoyl-ACP + H+ + NADPH <=> 15-methyl-3-hydroxy-hexa-decanoyl-ACP + NADP+  (cytosol)
   Genes: g.244937.CDS.749 or g.244937.CDS.2235 or g.244937.CDS.630 or g.244937.CDS.214 or g.244937.CDS.333 or g.244937.CDS.1273 or g.244937.CDS.1923

29. 15-methyl-3-hydroxy-hexa-decanoyl-ACP hydro-lyase, EC 4.2.1.59
   15-methyl-3-hydroxy-hexa-decanoyl-ACP => 15-methyl-trans-hexa-dec-2-enoyl-ACP + H2O  (cytosol)

30. 15-methyl-trans-hexa-dec-2-enoyl-ACPNAD+ oxidoreductase (A-specific), EC 1.3.1.9
   15-methyl-trans-hexa-dec-2-enoyl-ACP + H+ + NADH => 15-methyl-hexa-decanoyl-ACP + NAD+  (cytosol)
   Genes: g.244937.CDS.1321

31. 4-methyl-3-oxo-hexanoyl-ACPmalonyl-[acyl-carrier-protein] C-acyltransferase (decarboxylating), EC 2.3.1.41
   2-methylbutanoyl-ACP,2-methylbutyryl-ACP + H+ + Malonyl-[acyl-carrier protein] => 4-methyl-3-oxo-hexanoyl-ACP + acyl carrier protein + CO2  (cytosol)
   Genes: g.244937.CDS.1286 and g.244937.CDS.1197

32. 4-methyl-3-oxo-hexanoyl-ACPNADP+ oxidoreductase, EC 1.1.1.100
   4-methyl-3-oxo-hexanoyl-ACP + H+ + NADPH <=> 4-methyl-3-hydroxy-hexanoyl-ACP + NADP+  (cytosol)
   Genes: g.244937.CDS.630 or g.244937.CDS.749 or g.244937.CDS.2235 or g.244937.CDS.1273 or g.244937.CDS.1923 or g.244937.CDS.214 or g.244937.CDS.333

33. 4-methyl-3-hydroxy-hexanoyl-ACP hydro-lyase, EC 4.2.1.59
   4-methyl-3-hydroxy-hexanoyl-ACP => 4-methyl-trans-hex-2-enoyl-ACP + H2O  (cytosol)

34. 4-methyl-trans-hex-2-enoyl-ACPNAD+ oxidoreductase (A-specific), EC 1.3.1.9
   4-methyl-trans-hex-2-enoyl-ACP + H+ + NADH => 4-methyl-hexanoyl-ACP + NAD+  (cytosol)
   Genes: g.244937.CDS.1321

35. 4-methyl-hexanoyl-ACPmalonyl-[acyl-carrier-protein] C-acyltransferase (decarboxylating), EC 2.3.1.41
   4-methyl-hexanoyl-ACP + H+ + Malonyl-[acyl-carrier protein] => 6-methyl-3-oxo-octanoyl-ACP + acyl carrier protein + CO2  (cytosol)
   Genes: g.244937.CDS.1286 and g.244937.CDS.1197

36. 6-methyl-3-oxo-octanoyl-ACPNADP+ oxidoreductase, EC 1.1.1.100
   6-methyl-3-oxo-octanoyl-ACP + H+ + NADPH <=> 6-methyl-3-hydroxy-octanoyl-ACP + NADP+  (cytosol)
   Genes: g.244937.CDS.2235 or g.244937.CDS.749 or g.244937.CDS.630 or g.244937.CDS.333 or g.244937.CDS.214 or g.244937.CDS.1923 or g.244937.CDS.1273

37. 6-methyl-3-hydroxy-octanoyl-ACP hydro-lyase, EC 4.2.1.59
   6-methyl-3-hydroxy-octanoyl-ACP => 6-methyl-trans-oct-2-enoyl-ACP + H2O  (cytosol)

38. 6-methyl-trans-oct-2-enoyl-ACPNAD+ oxidoreductase (A-specific), EC 1.3.1.9
   6-methyl-trans-oct-2-enoyl-ACP + H+ + NADH => 6-methyl-octanoyl-ACP + NAD+  (cytosol)
   Genes: g.244937.CDS.1321

39. 6-methyl-octanoyl-ACPmalonyl-[acyl-carrier-protein] C-acyltransferase (decarboxylating), EC 2.3.1.41
   6-methyl-octanoyl-ACP + H+ + Malonyl-[acyl-carrier protein] => 8-methyl-3-oxo-decanoyl-ACP + acyl carrier protein + CO2  (cytosol)
   Genes: g.244937.CDS.1286 and g.244937.CDS.1197

40. 8-methyl-3-oxo-decanoyl-ACPNADP+ oxidoreductase, EC 1.1.1.100
   8-methyl-3-oxo-decanoyl-ACP + H+ + NADPH <=> 8-methyl-3-hydroxy-decanoyl-ACP + NADP+  (cytosol)
   Genes: g.244937.CDS.630 or g.244937.CDS.2235 or g.244937.CDS.749 or g.244937.CDS.1923 or g.244937.CDS.1273 or g.244937.CDS.333 or g.244937.CDS.214

41. 8-methyl-3-hydroxy-decanoyl-ACP hydro-lyase, EC 4.2.1.59
   8-methyl-3-hydroxy-decanoyl-ACP => 8-methyl-trans-dec-2-enoyl-ACP + H2O  (cytosol)

42. 8-methyl-trans-dec-2-enoyl-ACPNAD+ oxidoreductase (A-specific), EC 1.3.1.9
   8-methyl-trans-dec-2-enoyl-ACP + H+ + NADH => 8-methyl-decanoyl-ACP + NAD+  (cytosol)
   Genes: g.244937.CDS.1321

43. 8-methyl-decanoyl-ACPmalonyl-[acyl-carrier-protein] C-acyltransferase (decarboxylating), EC 2.3.1.41
   8-methyl-decanoyl-ACP + H+ + Malonyl-[acyl-carrier protein] => 10-methyl-3-oxo-dodecanoyl-ACP + acyl carrier protein + CO2  (cytosol)
   Genes: g.244937.CDS.1286 and g.244937.CDS.1197

44. 10-methyl-3-oxo-dodecanoyl-ACPNADP+ oxidoreductase, EC 1.1.1.100
   10-methyl-3-oxo-dodecanoyl-ACP + H+ + NADPH <=> 10-methyl-3-hydroxy-dodecanoyl-ACP + NADP+  (cytosol)
   Genes: g.244937.CDS.749 or g.244937.CDS.2235 or g.244937.CDS.630 or g.244937.CDS.333 or g.244937.CDS.214 or g.244937.CDS.1273 or g.244937.CDS.1923

45. 10-methyl-3-hydroxy-dodecanoyl-ACP hydro-lyase, EC 4.2.1.59
   10-methyl-3-hydroxy-dodecanoyl-ACP => 10-methyl-trans-dodec-2-enoyl-ACP + H2O  (cytosol)

46. 10-methyl-trans-dodec-2-enoyl-ACPNAD+ oxidoreductase (A-specific), EC 1.3.1.9
   10-methyl-trans-dodec-2-enoyl-ACP + H+ + NADH => 10-methyl-dodecanoyl-ACP + NAD+  (cytosol)
   Genes: g.244937.CDS.1321

47. 10-methyl-dodecanoyl-ACPmalonyl-[acyl-carrier-protein] C-acyltransferase (decarboxylating), EC 2.3.1.41
   10-methyl-dodecanoyl-ACP + H+ + Malonyl-[acyl-carrier protein] => 12-methyl-3-oxo-tetra-decanoyl-ACP + acyl carrier protein + CO2  (cytosol)
   Genes: g.244937.CDS.1197 and g.244937.CDS.1286

48. 12-methyl-3-oxo-tetra-decanoyl-ACPNADP+ oxidoreductase, EC 1.1.1.100
   12-methyl-3-oxo-tetra-decanoyl-ACP + H+ + NADPH <=> 12-methyl-3-hydroxy-tetra-decanoyl-ACP + NADP+  (cytosol)
   Genes: g.244937.CDS.749 or g.244937.CDS.2235 or g.244937.CDS.630 or g.244937.CDS.333 or g.244937.CDS.214 or g.244937.CDS.1273 or g.244937.CDS.1923

49. 12-methyl-3-hydroxy-tetra-decanoyl-ACP hydro-lyase, EC 4.2.1.59
   12-methyl-3-hydroxy-tetra-decanoyl-ACP => 12-methyl-trans-tetra-dec-2-enoyl-ACP + H2O  (cytosol)

50. 12-methyl-trans-tetra-dec-2-enoyl-ACPNAD+ oxidoreductase (A-specific), EC 1.3.1.9
   12-methyl-trans-tetra-dec-2-enoyl-ACP + H+ + NADH => 12-methyl-tetra-decanoyl-ACP + NAD+  (cytosol)
   Genes: g.244937.CDS.1321

51. 12-methyl-tetra-decanoyl-ACPmalonyl-[acyl-carrier-protein] C-acyltransferase (decarboxylating), EC 2.3.1.41
   12-methyl-tetra-decanoyl-ACP + H+ + Malonyl-[acyl-carrier protein] => 14-methyl-3-oxo-hexa-decanoyl-ACP + acyl carrier protein + CO2  (cytosol)
   Genes: g.244937.CDS.1286 and g.244937.CDS.1197

52. 14-methyl-3-oxo-hexa-decanoyl-ACPNADP+ oxidoreductase, EC 1.1.1.100
   14-methyl-3-oxo-hexa-decanoyl-ACP + H+ + NADPH <=> 14-methyl-3-hydroxy-hexa-decanoyl-ACP + NADP+  (cytosol)
   Genes: g.244937.CDS.630 or g.244937.CDS.749 or g.244937.CDS.2235 or g.244937.CDS.1273 or g.244937.CDS.1923 or g.244937.CDS.333 or g.244937.CDS.214

53. 14-methyl-3-hydroxy-hexa-decanoyl-ACP hydro-lyase, EC 4.2.1.59
   14-methyl-3-hydroxy-hexa-decanoyl-ACP => 14-methyl-trans-hexa-dec-2-enoyl-ACP + H2O  (cytosol)

54. 14-methyl-trans-hexa-dec-2-enoyl-ACPNAD+ oxidoreductase (A-specific), EC 1.3.1.9
   14-methyl-trans-hexa-dec-2-enoyl-ACP + H+ + NADH => 14-methyl-hexa-decanoyl-ACP + NAD+  (cytosol)
   Genes: g.244937.CDS.1321

55. enoyl-[acyl-carrier-protein] reductase (NADH) (n-C10:0), EC 1.3.1.9
   H+ + NADH + trans-Dec-2-enoyl-[acyl-carrier protein] => Decanoyl-ACP (n-C10:0ACP) + NAD+  (cytosol)
   Genes: g.244937.CDS.1321

56. 3-oxoacyl-[acyl-carrier-protein] synthase (n-C12:0), EC 2.3.1.41
   Decanoyl-ACP (n-C10:0ACP) + H+ + Malonyl-[acyl-carrier protein] => 3-Oxododecanoyl-[acyl-carrier protein] + acyl carrier protein + CO2  (cytosol)
   Genes: g.244937.CDS.1286 and g.244937.CDS.1197

57. 3-oxoacyl-[acyl-carrier-protein] reductase (n-C12:0), EC 1.1.1.100
   3-Oxododecanoyl-[acyl-carrier protein] + H+ + NADPH <=> (R)-3-Hydroxydodecanoyl-[acyl-carrier protein] + NADP+  (cytosol)
   Genes: g.244937.CDS.333 or g.244937.CDS.214 or g.244937.CDS.1923 or g.244937.CDS.1273 or g.244937.CDS.2235 or g.244937.CDS.749 or g.244937.CDS.630

58. 10-methyl-trans-undec-2-enoyl-ACPNAD+ oxidoreductase (A-specific), EC 1.3.1.9
   10-methyl-trans-undec-2-enoyl-ACP + H+ + NADH => 10-methyl-undecanoyl-ACP + NAD+  (cytosol)
   Genes: g.244937.CDS.1321

59. 10-methyl-undecanoyl-ACPmalonyl-[acyl-carrier-protein] C-acyltransferase (decarboxylating), EC 2.3.1.41
   10-methyl-undecanoyl-ACP + H+ + Malonyl-[acyl-carrier protein] => 12-methyl-3-oxo-tridecanoyl-ACP + acyl carrier protein + CO2  (cytosol)
   Genes: g.244937.CDS.1286 and g.244937.CDS.1197

60. 12-methyl-3-oxo-tridecanoyl-ACPNADP+ oxidoreductase, EC 1.1.1.100
   12-methyl-3-oxo-tridecanoyl-ACP + H+ + NADPH <=> 12-methyl-3-hydroxy-tridecanoyl-ACP + NADP+  (cytosol)
   Genes: g.244937.CDS.1923 or g.244937.CDS.1273 or g.244937.CDS.333 or g.244937.CDS.214 or g.244937.CDS.630 or g.244937.CDS.2235 or g.244937.CDS.749

61. enoyl-[acyl-carrier-protein] reductase (NADH) (n-C12:0), EC 1.3.1.9
   H+ + NADH + trans-Dodec-2-enoyl-[acyl-carrier protein] => Dodecanoyl-ACP (n-C12:0ACP) + NAD+  (cytosol)
   Genes: g.244937.CDS.1321

62. 3-oxoacyl-[acyl-carrier-protein] synthase (n-C14:0), EC 2.3.1.41
   Dodecanoyl-ACP (n-C12:0ACP) + H+ + Malonyl-[acyl-carrier protein] => 3-Oxotetradecanoyl-[acyl-carrier protein] + acyl carrier protein + CO2  (cytosol)
   Genes: g.244937.CDS.1286 and g.244937.CDS.1197

63. 3-oxoacyl-[acyl-carrier-protein] reductase (n-C14:0), EC 1.1.1.100
   3-Oxotetradecanoyl-[acyl-carrier protein] + H+ + NADPH <=> (R)-3-Hydroxytetradecanoyl-[acyl-carrier protein] + NADP+  (cytosol)
   Genes: g.244937.CDS.630 or g.244937.CDS.749 or g.244937.CDS.2235 or g.244937.CDS.1273 or g.244937.CDS.1923 or g.244937.CDS.333 or g.244937.CDS.214

64. 12-methyl-trans-tridec-2-enoyl-ACPNAD+ oxidoreductase (A-specific), EC 1.3.1.9
   12-methyl-trans-tridec-2-enoyl-ACP + H+ + NADH => 12-methyl-tridecanoyl-ACP + NAD+  (cytosol)
   Genes: g.244937.CDS.1321

65. 12-methyl-tridecanoyl-ACPmalonyl-[acyl-carrier-protein] C-acyltransferase (decarboxylating), EC 2.3.1.41
   12-methyl-tridecanoyl-ACP + H+ + Malonyl-[acyl-carrier protein] => 14-methyl-3-oxo-pentadecanoyl-ACP + acyl carrier protein + CO2  (cytosol)
   Genes: g.244937.CDS.1286 and g.244937.CDS.1197

66. 14-methyl-3-oxo-pentadecanoyl-ACPNADP+ oxidoreductase, EC 1.1.1.100
   14-methyl-3-oxo-pentadecanoyl-ACP + H+ + NADPH <=> 14-methyl-3-hydroxy-pentadecanoyl-ACP + NADP+  (cytosol)
   Genes: g.244937.CDS.1273 or g.244937.CDS.1923 or g.244937.CDS.214 or g.244937.CDS.333 or g.244937.CDS.630 or g.244937.CDS.749 or g.244937.CDS.2235

67. enoyl-[acyl-carrier-protein] reductase (NADH) (n-C14:0), EC 1.3.1.9
   H+ + NADH + trans-Tetradec-2-enoyl-[acyl-carrier protein] => Myristoyl-ACP (n-C14:0ACP) + NAD+  (cytosol)
   Genes: g.244937.CDS.1321

68. 3-oxoacyl-[acyl-carrier-protein] synthase (n-C16:0), EC 2.3.1.41
   H+ + Malonyl-[acyl-carrier protein] + Myristoyl-ACP (n-C14:0ACP) => 3-Oxohexadecanoyl-[acyl-carrier protein] + acyl carrier protein + CO2  (cytosol)
   Genes: g.244937.CDS.1197 and g.244937.CDS.1286

69. 3-oxoacyl-[acyl-carrier-protein] reductase (n-C16:0), EC 1.1.1.100
   3-Oxohexadecanoyl-[acyl-carrier protein] + H+ + NADPH <=> R-3-hydroxypalmitoyl-[acyl-carrier protein] + NADP+  (cytosol)
   Genes: g.244937.CDS.630 or g.244937.CDS.2235 or g.244937.CDS.749 or g.244937.CDS.1923 or g.244937.CDS.1273 or g.244937.CDS.214 or g.244937.CDS.333

70. 14-methyl-trans-pentadec-2-enoyl-ACPNAD+ oxidoreductase (A-specific), EC 1.3.1.9
   14-methyl-trans-pentadec-2-enoyl-ACP + H+ + NADH => 14-methyl-pentadecanoyl-ACP + NAD+  (cytosol)
   Genes: g.244937.CDS.1321

71. enoyl-[acyl-carrier-protein] reductase (NADH) (n-C16:0), EC 1.3.1.9
   H+ + NADH + trans-Hexadec-2-enoyl-[acyl-carrier protein] => NAD+ + Palmitoyl-ACP (n-C16:0ACP)  (cytosol)
   Genes: g.244937.CDS.1321

72. 3-oxoacyl-[acyl-carrier-protein] synthase (n-C18:0), EC 2.3.1.41
   H+ + Malonyl-[acyl-carrier protein] + Palmitoyl-ACP (n-C16:0ACP) => 3-Oxooctadecanoyl-[acyl-carrier protein] + acyl carrier protein + CO2  (cytosol)
   Genes: g.244937.CDS.1286 and g.244937.CDS.1197

73. 3-oxoacyl-[acyl-carrier-protein] reductase (n-C18:0), EC 1.1.1.100
   3-Oxooctadecanoyl-[acyl-carrier protein] + H+ + NADPH <=> (R)-3-Hydroxyoctadecanoyl-[acyl-carrier protein] + NADP+  (cytosol)
   Genes: g.244937.CDS.2235 or g.244937.CDS.749 or g.244937.CDS.630 or g.244937.CDS.214 or g.244937.CDS.333 or g.244937.CDS.1923 or g.244937.CDS.1273

74. enoyl-[acyl-carrier-protein] reductase (NADH) (n-C18:0), EC 1.3.1.9
   H+ + NADH + trans-octadec-2-enoyl-[acyl-carrier protein] => NAD+ + Octadecanoyl-ACP (n-C18:0ACP)  (cytosol)
   Genes: g.244937.CDS.1321

75. enoyl-[acyl-carrier-protein] reductase (NADH) (n-C4:0), EC 1.3.1.9
   But-2-enoyl-[acyl-carrier protein] + H+ + NADH => Butyryl-ACP (n-C4:0ACP) + NAD+  (cytosol)
   Genes: g.244937.CDS.1321

76. 3-oxoacyl-[acyl-carrier-protein] synthase (n-C6:0), EC 2.3.1.41
   Butyryl-ACP (n-C4:0ACP) + H+ + Malonyl-[acyl-carrier protein] => 3-Oxohexanoyl-[acyl-carrier protein] + acyl carrier protein + CO2  (cytosol)
   Genes: g.244937.CDS.1286 and g.244937.CDS.1197

77. 3-oxoacyl-[acyl-carrier-protein] reductase (n-C6:0), EC 1.1.1.100
   3-Oxohexanoyl-[acyl-carrier protein] + H+ + NADPH <=> (R)-3-Hydroxyhexanoyl-[acyl-carrier protein] + NADP+  (cytosol)
   Genes: g.244937.CDS.214 or g.244937.CDS.333 or g.244937.CDS.1273 or g.244937.CDS.1923 or g.244937.CDS.749 or g.244937.CDS.2235 or g.244937.CDS.630

78. 4-methyl-trans-pent-2-enoyl-ACPNAD+ oxidoreductase (A-specific), EC 1.3.1.9
   4-methyl-trans-pent-2-enoyl-ACP + H+ + NADH => 4-methyl-pentanoyl-ACP + NAD+  (cytosol)
   Genes: g.244937.CDS.1321

79. 4-methyl-pentanoyl-ACPmalonyl-[acyl-carrier-protein] C-acyltransferase (decarboxylating), EC 2.3.1.41
   4-methyl-pentanoyl-ACP + H+ + Malonyl-[acyl-carrier protein] => 6-methyl-3-oxo-heptanoyl-ACP + acyl carrier protein + CO2  (cytosol)
   Genes: g.244937.CDS.1197 and g.244937.CDS.1286

80. 6-methyl-3-oxo-heptanoyl-ACPNADP+ oxidoreductase, EC 1.1.1.100
   6-methyl-3-oxo-heptanoyl-ACP + H+ + NADPH <=> 6-methyl-3-hydroxy-heptanoyl-ACP + NADP+  (cytosol)
   Genes: g.244937.CDS.214 or g.244937.CDS.333 or g.244937.CDS.1273 or g.244937.CDS.1923 or g.244937.CDS.749 or g.244937.CDS.2235 or g.244937.CDS.630

81. enoyl-[acyl-carrier-protein] reductase (NADH) (n-C6:0), EC 1.3.1.9
   H+ + NADH + trans-Hex-2-enoyl-[acyl-carrier protein] => Hexanoyl-ACP (n-C6:0ACP) + NAD+  (cytosol)
   Genes: g.244937.CDS.1321

82. 3-oxoacyl-[acyl-carrier-protein] synthase (n-C8:0), EC 2.3.1.41
   H+ + Hexanoyl-ACP (n-C6:0ACP) + Malonyl-[acyl-carrier protein] => 3-Oxooctanoyl-[acyl-carrier protein] + acyl carrier protein + CO2  (cytosol)
   Genes: g.244937.CDS.1197 and g.244937.CDS.1286

83. 3-oxoacyl-[acyl-carrier-protein] reductase (n-C8:0), EC 1.1.1.100
   3-Oxooctanoyl-[acyl-carrier protein] + H+ + NADPH <=> (R)-3-Hydroxyoctanoyl-[acyl-carrier protein] + NADP+  (cytosol)
   Genes: g.244937.CDS.1273 or g.244937.CDS.1923 or g.244937.CDS.214 or g.244937.CDS.333 or g.244937.CDS.630 or g.244937.CDS.749 or g.244937.CDS.2235

84. 6-methyl-trans-hept-2-enoyl-ACPNAD+ oxidoreductase (A-specific), EC 1.3.1.9
   6-methyl-trans-hept-2-enoyl-ACP + H+ + NADH => 6-methyl-heptanoyl-ACP + NAD+  (cytosol)
   Genes: g.244937.CDS.1321

85. 6-methyl-heptanoyl-ACPmalonyl-[acyl-carrier-protein] C-acyltransferase (decarboxylating), EC 2.3.1.41
   6-methyl-heptanoyl-ACP + H+ + Malonyl-[acyl-carrier protein] => 8-methyl-3-oxo-nonanoyl-ACP + acyl carrier protein + CO2  (cytosol)
   Genes: g.244937.CDS.1286 and g.244937.CDS.1197

86. 8-methyl-3-oxo-nonanoyl-ACPNADP+ oxidoreductase, EC 1.1.1.100
   8-methyl-3-oxo-nonanoyl-ACP + H+ + NADPH <=> 8-methyl-3-hydroxy-nonanoyl-ACP + NADP+  (cytosol)
   Genes: g.244937.CDS.214 or g.244937.CDS.333 or g.244937.CDS.1923 or g.244937.CDS.1273 or g.244937.CDS.2235 or g.244937.CDS.749 or g.244937.CDS.630

87. enoyl-[acyl-carrier-protein] reductase (NADH) (n-C8:0), EC 1.3.1.9
   H+ + NADH + trans-Oct-2-enoyl-[acyl-carrier protein] => NAD+ + Octanoyl-ACP (n-C8:0ACP)  (cytosol)
   Genes: g.244937.CDS.1321

88. 3-oxoacyl-[acyl-carrier-protein] synthase (n-C10:0), EC 2.3.1.41
   H+ + Malonyl-[acyl-carrier protein] + Octanoyl-ACP (n-C8:0ACP) => 3-Oxodecanoyl-[acyl-carrier protein] + acyl carrier protein + CO2  (cytosol)
   Genes: g.244937.CDS.1197 and g.244937.CDS.1286

89. 3-oxoacyl-[acyl-carrier-protein] reductase (n-C10:0), EC 1.1.1.100
   3-Oxodecanoyl-[acyl-carrier protein] + H+ + NADPH <=> (R)-3-Hydroxydecanoyl-[acyl-carrier protein] + NADP+  (cytosol)
   Genes: g.244937.CDS.2235 or g.244937.CDS.749 or g.244937.CDS.630 or g.244937.CDS.214 or g.244937.CDS.333 or g.244937.CDS.1923 or g.244937.CDS.1273

90. 8-methyl-trans-non-2-enoyl-ACPNAD+ oxidoreductase (A-specific), EC 1.3.1.9
   8-methyl-trans-non-2-enoyl-ACP + H+ + NADH => 8-methyl-nonanoyl-ACP + NAD+  (cytosol)
   Genes: g.244937.CDS.1321

91. 8-methyl-nonanoyl-ACPmalonyl-[acyl-carrier-protein] C-acyltransferase (decarboxylating), EC 2.3.1.41
   8-methyl-nonanoyl-ACP + H+ + Malonyl-[acyl-carrier protein] => 10-methyl-3-oxo-undecanoyl-ACP + acyl carrier protein + CO2  (cytosol)
   Genes: g.244937.CDS.1197 and g.244937.CDS.1286

92. 10-methyl-3-oxo-undecanoyl-ACPNADP+ oxidoreductase, EC 1.1.1.100
   10-methyl-3-oxo-undecanoyl-ACP + H+ + NADPH <=> 10-methyl-3-hydroxy-undecanoyl-ACP + NADP+  (cytosol)
   Genes: g.244937.CDS.214 or g.244937.CDS.333 or g.244937.CDS.1273 or g.244937.CDS.1923 or g.244937.CDS.749 or g.244937.CDS.2235 or g.244937.CDS.630

93. 3-hydroxyacyl-CoA dehydratase (3-hydroxyisobutyryl-CoA), EC 4.2.1.17
   2-Methylprop-2-enoyl-CoA + H2O => (S)-3-Hydroxyisobutyryl-CoA  (cytosol)
   Genes: g.244937.CDS.285 or g.244937.CDS.2188 or g.244937.CDS.1146 or g.244937.CDS.1036

94. 2-Methylprop-2-enoyl-CoA (2-Methylbut-2-enoyl-CoA), EC 4.2.1.17
   2-methylcrotonoyl-CoA(4-) + H2O <=> (2S,3S)-3-hydroxy-2-methylbutanoyl-CoA(4-)  (cytosol)
   Genes: g.244937.CDS.1036 or g.244937.CDS.1146 or g.244937.CDS.2188 or g.244937.CDS.285

95. 3-hydroxyacyl-CoA dehydrogenase (2-Methylacetoacetyl-CoA), EC 1.1.1.35
   (2S,3S)-3-hydroxy-2-methylbutanoyl-CoA(4-) + NAD+ <=> 2-methylacetoacetyl-CoA(4-) + H+ + NADH  (cytosol)
   Genes: ((g.244937.CDS.1539 or g.244937.CDS.1146 or g.244937.CDS.2433) and unknown gene) or (g.244937.CDS.1539 or g.244937.CDS.2433 or g.244937.CDS.1146)

96. fatty-acid--CoA ligase (tetradecanoate)
   ATP + CoA + tetradecanoate (n-C14:0) <=> AMP + Diphosphate + Tetradecanoyl-CoA (n-C14:0CoA)  (cytosol)
   Genes: g.244937.CDS.1804 or g.244937.CDS.2004 or g.244937.CDS.626 or g.244937.CDS.1182 or g.244937.CDS.830 or g.244937.CDS.245 or g.244937.CDS.2430 or g.244937.CDS.888 or g.244937.CDS.1507 or g.244937.CDS.368

97. C160 Fatty Acid Activation, EC 6.2.1.3
   ATP + CoA + Hexadecanoate (n-C16:0) => AMP + Palmitoyl-CoA (n-C16:0CoA) + Diphosphate  (cytosol)
   Genes: g.244937.CDS.1182 or g.244937.CDS.830 or g.244937.CDS.245 or g.244937.CDS.2004 or g.244937.CDS.1804 or g.244937.CDS.626 or g.244937.CDS.1507 or g.244937.CDS.368 or g.244937.CDS.888 or g.244937.CDS.2430

98. Fatty-Acid- Coenzyme A Ligase (Hexadecenoate)
   ATP + CoA + Hexadecenoate (n-C16:1) <=> AMP + Hexadecenoyl-CoA (n-C16:1CoA) + Diphosphate  (cytosol)
   Genes: g.244937.CDS.245 or g.244937.CDS.830 or g.244937.CDS.1182 or g.244937.CDS.626 or g.244937.CDS.2004 or g.244937.CDS.1804 or g.244937.CDS.888 or g.244937.CDS.368 or g.244937.CDS.1507 or g.244937.CDS.2430

99. C180 Fatty Acid Activation, EC 6.2.1.3
   ATP + CoA + octadecanoate (n-C18:0) => AMP + Diphosphate + Stearoyl-CoA (n-C18:0CoA)  (cytosol)
   Genes: g.244937.CDS.2430 or g.244937.CDS.368 or g.244937.CDS.1507 or g.244937.CDS.888 or g.244937.CDS.626 or g.244937.CDS.1804 or g.244937.CDS.2004 or g.244937.CDS.830 or g.244937.CDS.245 or g.244937.CDS.1182

100. C181 Fatty Acid Activation, EC 6.2.1.3
   ATP + CoA + octadecenoate (n-C18:1) => AMP + Octadecenoyl-CoA (n-C18:1CoA) + Diphosphate  (cytosol)
   Genes: g.244937.CDS.2430 or g.244937.CDS.888 or g.244937.CDS.368 or g.244937.CDS.1507 or g.244937.CDS.626 or g.244937.CDS.2004 or g.244937.CDS.1804 or g.244937.CDS.245 or g.244937.CDS.830 or g.244937.CDS.1182

101. fatty-acid--CoA ligase (ANTEISO15), EC 6.2.1.3
   ATP + CoA + Fatty acid (Anteiso-C15:0) <=> fa4coa,Anteiso-C15:0 CoA Anteisopentadecanoyl-CoA + AMP + Diphosphate  (cytosol)
   Genes: g.244937.CDS.245 or g.244937.CDS.830 or g.244937.CDS.1182 or g.244937.CDS.626 or g.244937.CDS.2004 or g.244937.CDS.1804 or g.244937.CDS.888 or g.244937.CDS.368 or g.244937.CDS.1507 or g.244937.CDS.2430

102. fatty-acid--CoA ligase (ANTEISO17), EC 6.2.1.3
   ATP + CoA + Fatty acid (Anteiso-C17:0) <=> fa12coa,Anteiso-C17:0 CoA Anteisoheptadecanoyl-CoA + AMP + Diphosphate  (cytosol)
   Genes: g.244937.CDS.1182 or g.244937.CDS.830 or g.244937.CDS.245 or g.244937.CDS.2004 or g.244937.CDS.1804 or g.244937.CDS.626 or g.244937.CDS.1507 or g.244937.CDS.368 or g.244937.CDS.888 or g.244937.CDS.2430

103. fatty-acid--CoA ligase (ISO14), EC 6.2.1.3
   ATP + CoA + Fatty acid (Iso-C14:0) <=> AMP + fa1coa,Iso-C14:0 CoA Isotetradecanoyl-CoA + Diphosphate  (cytosol)
   Genes: g.244937.CDS.1804 or g.244937.CDS.2004 or g.244937.CDS.626 or g.244937.CDS.1182 or g.244937.CDS.830 or g.244937.CDS.245 or g.244937.CDS.2430 or g.244937.CDS.1507 or g.244937.CDS.368 or g.244937.CDS.888

104. fatty-acid--CoA ligase (ISO15), EC 6.2.1.3
   ATP + CoA + Fatty acid (Iso-C15:0) <=> AMP + fa3coa,Iso-C15:0 CoA Isopentadecanoyl-CoA + Diphosphate  (cytosol)
   Genes: g.244937.CDS.626 or g.244937.CDS.2004 or g.244937.CDS.1804 or g.244937.CDS.245 or g.244937.CDS.830 or g.244937.CDS.1182 or g.244937.CDS.2430 or g.244937.CDS.368 or g.244937.CDS.1507 or g.244937.CDS.888

105. fatty-acid--CoA ligase (ISO16), EC 6.2.1.3
   ATP + CoA + Fatty acid (iso-C16:0) <=> AMP + fa6coa,Iso-C16:0 CoA Isohexadecanoyl-CoA + Diphosphate  (cytosol)
   Genes: g.244937.CDS.888 or g.244937.CDS.1507 or g.244937.CDS.368 or g.244937.CDS.2430 or g.244937.CDS.1182 or g.244937.CDS.245 or g.244937.CDS.830 or g.244937.CDS.1804 or g.244937.CDS.2004 or g.244937.CDS.626

106. fatty-acid--CoA ligase (ISO17), EC 6.2.1.3
   ATP + CoA + Fatty acid (Iso-C17:0) <=> AMP + fa11coa, Iso-C17:0 CoA Isoheptadecanoyl-CoA + Diphosphate  (cytosol)
   Genes: g.244937.CDS.2430 or g.244937.CDS.1507 or g.244937.CDS.368 or g.244937.CDS.888 or g.244937.CDS.2004 or g.244937.CDS.1804 or g.244937.CDS.626 or g.244937.CDS.1182 or g.244937.CDS.830 or g.244937.CDS.245

107. 3-hydroxyacyl-CoA dehydrogenase (acetoacetyl-CoA), EC 1.1.1.35
   Acetoacetyl-CoA + H+ + NADH <=> (S)-3-hydroxybutanoyl-CoA(4-) + NAD+  (cytosol)
   Genes: ((g.244937.CDS.1539 or g.244937.CDS.2433 or g.244937.CDS.1146) and unknown gene) or (g.244937.CDS.1146 or g.244937.CDS.2433 or g.244937.CDS.1539)

108. 3-hydroxyacyl-CoA dehydratase (3-hydroxybutanoyl-CoA), EC 4.2.1.17
   (S)-3-hydroxybutanoyl-CoA(4-) <=> crotonoyl-CoA(4-) + H2O  (cytosol)
   Genes: g.244937.CDS.285 or g.244937.CDS.2188 or g.244937.CDS.1146 or g.244937.CDS.1036

109. 3-hydroxyacyl-CoA dehydrogenase (3-oxohexanoyl-CoA), EC 1.1.1.35
   3-Oxohexanoyl-CoA + H+ + NADH <=> (S)-3-Hydroxyhexanoyl-CoA + NAD+  (cytosol)
   Genes: (unknown gene and (g.244937.CDS.1539 or g.244937.CDS.1146 or g.244937.CDS.2433)) or (g.244937.CDS.1539 or g.244937.CDS.1146 or g.244937.CDS.2433)

110. 3-hydroxyacyl-CoA dehydrogenase (3-oxooctanoyl-CoA), EC 1.1.1.35
   3-Oxooctanoyl-CoA + H+ + NADH <=> (S)-3-Hydroxyoctanoyl-CoA + NAD+  (cytosol)
   Genes: (unknown gene and (g.244937.CDS.1146 or g.244937.CDS.2433 or g.244937.CDS.1539)) or (g.244937.CDS.1539 or g.244937.CDS.1146 or g.244937.CDS.2433)

111. 3-hydroxyacyl-CoA dehydratase (3-hydroxyoctanoyl-CoA), EC 4.2.1.17
   (S)-3-Hydroxyoctanoyl-CoA <=> H2O + trans-Oct-2-enoyl-CoA  (cytosol)
   Genes: g.244937.CDS.2188 or g.244937.CDS.1146 or g.244937.CDS.285 or g.244937.CDS.1036

112. 3-hydroxyacyl-CoA dehydrogenase (3-oxodecanoyl-CoA), EC 1.1.1.35
   3-Oxodecanoyl-CoA + H+ + NADH <=> (S)-3-Hydroxydecanoyl-CoA + NAD+  (cytosol)
   Genes: (unknown gene and (g.244937.CDS.1539 or g.244937.CDS.2433 or g.244937.CDS.1146)) or (g.244937.CDS.1539 or g.244937.CDS.2433 or g.244937.CDS.1146)

113. 3-hydroxyacyl-CoA dehydratase (3-hydroxydecanoyl-CoA), EC 4.2.1.17
   (S)-3-Hydroxydecanoyl-CoA <=> trans-Dec-2-enoyl-CoA + H2O  (cytosol)
   Genes: g.244937.CDS.1036 or g.244937.CDS.285 or g.244937.CDS.2188 or g.244937.CDS.1146

114. 3-hydroxyacyl-CoA dehydrogenase (3-oxododecanoyl-CoA), EC 1.1.1.35
   3-Oxododecanoyl-CoA + H+ + NADH <=> (S)-3-Hydroxydodecanoyl-CoA + NAD+  (cytosol)
   Genes: ((g.244937.CDS.1539 or g.244937.CDS.1146 or g.244937.CDS.2433) and unknown gene) or (g.244937.CDS.1539 or g.244937.CDS.1146 or g.244937.CDS.2433)

115. 3-hydroxyacyl-CoA dehydratase (3-hydroxydodecanoyl-CoA), EC 4.2.1.17
   (S)-3-Hydroxydodecanoyl-CoA <=> trans-Dodec-2-enoyl-CoA + H2O  (cytosol)
   Genes: g.244937.CDS.2188 or g.244937.CDS.1146 or g.244937.CDS.285 or g.244937.CDS.1036

116. 3-hydroxyacyl-CoA dehydrogenase (3-oxotetradecanoyl-CoA), EC 1.1.1.35
   3-Oxotetradecanoyl-CoA + H+ + NADH <=> (S)-3-Hydroxytetradecanoyl-CoA + NAD+  (cytosol)
   Genes: (unknown gene and (g.244937.CDS.1539 or g.244937.CDS.1146 or g.244937.CDS.2433)) or (g.244937.CDS.1146 or g.244937.CDS.2433 or g.244937.CDS.1539)

117. 3-hydroxyacyl-CoA dehydratase (3-hydroxytetradecanoyl-CoA), EC 4.2.1.17
   (S)-3-Hydroxytetradecanoyl-CoA <=> H2O + trans-Tetradec-2-enoyl-CoA  (cytosol)
   Genes: g.244937.CDS.1146 or g.244937.CDS.2188 or g.244937.CDS.285 or g.244937.CDS.1036

118. 3-hydroxyacyl-CoA dehydrogenase (3-oxohexadecanoyl-CoA), EC 1.1.1.35
   3-oxopalmitoyl-CoA(4-) + H+ + NADH <=> (S)-3-Hydroxyhexadecanoyl-CoA + NAD+  (cytosol)
   Genes: ((g.244937.CDS.1146 or g.244937.CDS.2433 or g.244937.CDS.1539) and unknown gene) or (g.244937.CDS.1146 or g.244937.CDS.2433 or g.244937.CDS.1539)

119. 3-hydroxyacyl-CoA dehydratase (3-hydroxyhexadecanoyl-CoA), EC 4.2.1.17
   (S)-3-Hydroxyhexadecanoyl-CoA <=> H2O + trans-Hexadec-2-enoyl-CoA  (cytosol)
   Genes: g.244937.CDS.1036 or g.244937.CDS.285 or g.244937.CDS.2188 or g.244937.CDS.1146

120. 3-hydroxyadipyl-CoA dehydrogenase (NADH), EC 1.1.1.35
   (3S)-3-Hydroxyadipyl-CoA + NAD+ => H+ + NADH + 3-Oxoadipyl-CoA  (cytosol)
   Genes: (unknown gene and (g.244937.CDS.1146 or g.244937.CDS.2433 or g.244937.CDS.1539)) or (g.244937.CDS.1146 or g.244937.CDS.2433 or g.244937.CDS.1539)

121. beta-ketoacyl-ACP synthase, EC 2.3.1.41
   Acetyl-ACP + H+ + Malonyl-[acyl-carrier protein] => acyl carrier protein + Acetoacetyl-ACP + CO2  (cytosol)
   Genes: g.244937.CDS.1286 and g.244937.CDS.1197

122. 3-oxoacyl-[acyl-carrier-protein] reductase (n-C4:0), EC 1.1.1.100
   Acetoacetyl-ACP + H+ + NADPH <=> (3R)-3-Hydroxyacyl-[acyl-carrier protein] + NADP+  (cytosol)
   Genes: g.244937.CDS.214 or g.244937.CDS.333 or g.244937.CDS.1273 or g.244937.CDS.1923 or g.244937.CDS.749 or g.244937.CDS.2235 or g.244937.CDS.630

Genes: g.244937.CDS.2235, g.244937.CDS.749, g.244937.CDS.630, g.244937.CDS.214, g.244937.CDS.333, g.244937.CDS.1923, g.244937.CDS.1273, g.244937.CDS.1197, g.244937.CDS.1286, g.244937.CDS.1321, g.244937.CDS.285, g.244937.CDS.2188, g.244937.CDS.1146, g.244937.CDS.1036, g.244937.CDS.1804, g.244937.CDS.2004, g.244937.CDS.626, g.244937.CDS.1182, g.244937.CDS.830, g.244937.CDS.245, g.244937.CDS.2430, g.244937.CDS.888, g.244937.CDS.1507, g.244937.CDS.368, g.244937.CDS.1539, g.244937.CDS.2433